Organism: Scyliorhinus torazame. Proteins placed by automatic annotation (unreviewed entries).

Sub-pathway: GDP-L-fucose from GDP-alpha-D-mannose
Step 1 of 2: GDP-mannose 4,6-dehydratase (EC 4.2.1.47). Genes: scyTo_0002678 (A0A401PKI6)
  GDP-alpha-D-mannose = GDP-4-dehydro-alpha-D-rhamnose + H2O [RHEA:23820]

Not placed at a step:
Other members. Genes: scyTo_0008585 (A0A401PBH4), scyTo_0019645 (A0A401Q3Q5)

Pathway: GDP-L-fucose biosynthesis via de novo pathway (nucleotide-sugar biosynthesis) in Scyliorhinus torazame.
